# Carbohydrate metabolism > sucrose metabolism > degradation

Organism: Lotus japonicus
Source: MapMan bin assignment (PLAZA 5.0)

Carbohydrate metabolism > sucrose metabolism > degradation > invertase activities (18):
- Lj1g0009389
- Lj1g0018415
- Lj1g0023103
- Lj1g0023619
- Lj1g0027693
- Lj2g0006370
- Lj3g0008252
- Lj3g0014154
- Lj3g0017093
- Lj3g0019080
- Lj3g0020990
- Lj3g0025131
- Lj4g0002295
- Lj4g0017115
- Lj4g0025620
- Lj5g0004757
- Lj5g0007576
- Lj5g0020930

Carbohydrate metabolism > sucrose metabolism > degradation > sucrose synthase (8):
- Lj1g0005811
- Lj6g0005661
- Lj6g0005452
- Lj6g0024216
- Lj5g0007082
- Lj4g0020918
- LjContig00141g0017756
- Lj2g0024490

Carbohydrate metabolism > sucrose metabolism > degradation > hexokinase (8):
Lj2g0020627, Lj2g0026144, Lj3g0022929, Lj4g0026000, Lj5g0009350, LjContig00141g0006177, LjContig00141g0027993, LjContig00222g0018563

Carbohydrate metabolism > sucrose metabolism > degradation > fructose kinase (6):
Lj2g0016905, Lj3g0008394, Lj3g0021662, Lj5g0005124, Lj5g0024433, LjContig00141g0006487

Identifier: 3.1.4
Parent bin: Carbohydrate metabolism > sucrose metabolism
Child terms with annotated genes: Carbohydrate metabolism > sucrose metabolism > degradation > invertase activities (18); Carbohydrate metabolism > sucrose metabolism > degradation > sucrose synthase (8); Carbohydrate metabolism > sucrose metabolism > degradation > hexokinase (8); Carbohydrate metabolism > sucrose metabolism > degradation > fructose kinase (6)
